Pathway: Bacterial chemotaxis - Bacillus nitratireducens
KEGG pathway bnt02030
Organism: Bacillus nitratireducens (Prokaryotes > Bacteria > Bacilli > Bacillus)
The steps and any description are KEGG's general ones. This genome's genes are matched to them by orthology.
Class: Cellular Processes > Cell motility

## Interactions and regulation (reference wiring, genes placed by orthology)
- Key: -> activation, -| inhibition, => induced expression, =| repressed expression, --- binding, -+- dissociation, ..> indirect effect, -/- lost interaction, ... state change.
- fliY/fliN/GSN03_08375 [fliN] -| GSN03_08250 [cheY] (dephosphorylation)
- GSN03_08250 [cheY] ..> the complex of fliY/fliN/GSN03_08375 [fliN] + fliM
- the complex of fliY/fliN/GSN03_08375 [fliN] + fliM ..> motA
- D-Ribose -> rbsB

## Genes
- GSN03_02000: HAMP domain-containing protein [K03406]
- GSN03_02085: HAMP domain-containing protein [K03406]
- GSN03_03710: chemotaxis protein [K03406]
- GSN03_09815: HAMP domain-containing protein [K03406]
- GSN03_17730: HAMP domain-containing protein [K03406]
- rbsB (GSN03_03635): ribose ABC transporter substrate-binding protein RbsB [K10439]
- GSN03_08250: response regulator [K03413]
- fliM (GSN03_08380): flagellar motor switch protein FliM [K02416]
- fliY (GSN03_08260): flagellar motor switch phosphatase FliY [K02417]
- GSN03_08375: flagellar motor switch protein [K02417]
- fliN (GSN03_08385): flagellar motor switch protein FliN [K02417]
- motA (GSN03_21435): flagellar motor stator protein MotA [K02556]
